Oxidative phosphorylation in Paenibacillus riograndensis

Class: Energy metabolism. Proteins placed by automatic annotation (unreviewed entries).

Member: cytochrome-c oxidase (EC 7.1.1.9). Genes: AMQ84_24055 (A0A132TNX7)
  4 Fe(II)-[cytochrome c] + O2 + 8 H(+)(in) = 4 Fe(III)-[cytochrome c] + 2 H2O + 4 H(+)(out) [RHEA:11436]
  2 a quinol + O2 = 2 a quinone + 2 H2O [RHEA:55376]
